# Steroid degradation - Luteibacter anthropi
KEGG pathway lanh00984
Organism: Luteibacter anthropi (Prokaryotes > Bacteria > other Gammaproteobacteria > Luteibacter)
Derived from the reference map by orthology, which does not show that the pathway is active here.
Class: Metabolism > Xenobiotics biodegradation and metabolism

Reactions:
- 3-[(3aS,4S,5R,7aS)-5-Hydroxy-7a-methyl-1-oxooctahydro-1H-inden-4-yl]-3-oxopropanoyl-CoA => Acetyl-CoA + (3aS,4S,5R,7aS)-5-Hydroxy-7a-methyl-1-oxooctahydro-1H-indene-4-carboxyl-CoA. 3-[(3aS,4S,5R,7aS)-5-Hydroxy-7a-methyl-1-oxooctahydro-1H-inden-4-yl]-3-oxopropanoyl-CoA + CoA <=> (3aS,4S,5R,7aS)-5-Hydroxy-7a-methyl-1-oxooctahydro-1H-indene-4-carboxyl-CoA + Acetyl-CoA (R13479, EC 2.3.1.16). Catalysed by acetyl-CoA acyltransferase: KR767_17910.
- 9-Carboxy-6-methyl-3,7-dioxononanoyl-CoA => Acetyl-CoA + 7-Carboxy-4-methyl-5-oxoheptanoyl-CoA. 9-Carboxy-6-methyl-3,7-dioxononanoyl-CoA + CoA <=> 7-Carboxy-4-methyl-5-oxoheptanoyl-CoA + Acetyl-CoA (R13483, EC 2.3.1.16). Catalysed by acetyl-CoA acyltransferase: KR767_17910.
- 3,24-Dioxocholest-4-en-26-oyl-CoA => Propanoyl-CoA + 3-Oxochol-4-en-24-oyl-CoA. 3,24-Dioxocholest-4-en-26-oyl-CoA + CoA <=> 3-Oxochol-4-en-24-oyl-CoA + Propanoyl-CoA (R13467, EC 2.3.1.16). Catalysed by acetyl-CoA acyltransferase: KR767_17910.
- 3,22-Dioxochol-4-en-24-oyl-CoA => Acetyl-CoA + 3-Oxopregnene-20-carboxyl-CoA. 3,22-Dioxochol-4-en-24-oyl-CoA + CoA <=> 3-Oxopregnene-20-carboxyl-CoA + Acetyl-CoA (R13471, EC 2.3.1.16). Catalysed by acetyl-CoA acyltransferase: KR767_17910.
